CTP biosynthesis via de novo pathway in Aspergillus fumigatus A1163

Class: Pyrimidine metabolism. Proteins placed by automatic annotation (unreviewed entries).

Sub-pathway: CTP from UDP
Step 2 of 2: CTP synthase (glutamine hydrolyzing) (EC 6.3.4.2). Genes: AFUB_090790 (B0YCN2)
  UTP + L-glutamine + ATP + H2O = CTP + L-glutamate + ADP + phosphate + 2 H(+) [RHEA:26426]
